One subsystem of EMBL GEMs Martelella endophytica YC6887, a genome-scale metabolic model of Martelella endophytica YC6887: 106 reactions and 63 genes.
The model file names no subsystems; reactions are grouped by the subsystem or pathway that their identifiers have in BiGG, VMH, KEGG or MetaCyc, so a group may be only a fragment of its pathway.

1. 2',3'-cyclic-nucleotide phosphodiesterase (UMP) (periplasm), EC 3.1.4.16
   2',3'-Cyclic UMP + H2O → 3'-UMP + H+  (periplasm)
   Genes: WP_045682509.1

2. 3'-nucleotidase (UMP) (periplasm), EC 3.1.3.6
   3'-UMP + H2O → Phosphate + Uridine  (periplasm)
   Genes: WP_045682509.1

3. 2',3'-cyclic-nucleotide phosphodiesterase (CMP) (periplasm), EC 3.1.4.16
   2',3'-Cyclic CMP + H2O → 3'-cmp + H+  (periplasm)
   Genes: WP_045682509.1

4. 3'-nucleotidase (CMP) (periplasm), EC 3.1.3.6
   3'-cmp + H2O → Cytidine + Phosphate  (periplasm)
   Genes: WP_045682509.1

5. 2',3'-cyclic-nucleotide phosphodiesterase (AMP) (periplasm), EC 3.1.4.16
   2',3'-Cyclic AMP + H2O → 3'-AMP + H+  (periplasm)
   Genes: WP_045682509.1

6. 3'-nucleotidase (AMP) (periplasm), EC 3.1.3.6
   3'-AMP + H2O → Adenosine + Phosphate  (periplasm)
   Genes: WP_045682509.1

7. 2',3'-cyclic-nucleotide phosphodiesterase (GMP) (periplasm), EC 3.1.4.16
   2',3'-Cyclic GMP + H2O → 3'-GMP + H+  (periplasm)
   Genes: WP_045682509.1

8. 3'-nucleotidase (GMP) (periplasm), EC 3.1.3.6
   3'-GMP + H2O → Guanosine + Phosphate  (periplasm)
   Genes: WP_045682509.1

9. Adenylate kinase, EC 2.7.4.3
   AMP + ATP ⇌ 2 ADP  (cytosol)
   Genes: WP_045683778.1

10. Adentylate kinase (GTP), EC 2.7.4.4
   AMP + GTP ⇌ ADP + GDP  (cytosol)
   Genes: WP_045682343.1 or WP_045683778.1

11. Adenylate cyclase, EC 4.6.1.1
   ATP → CAMP + Diphosphate  (cytosol)

12. 3',5'-cyclic-nucleotide phosphodiesterase, EC 3.1.4.53
   CAMP + H2O → AMP + H+  (cytosol)
   Genes: WP_045684031.1

13. AMP nucleosidase, EC 3.2.2.4
   AMP + H2O → Adenine + Alpha-D-Ribose 5-phosphate  (cytosol)
   Genes: WP_045683392.1

14. Adenine deaminase, EC 3.5.4.2
   Adenine + H+ + H2O → Hypoxanthine + Ammonium  (cytosol)
   Genes: WP_045679413.1 or WP_045679969.1

15. Hypoxanthine dehydrogenase, EC 1.17.1.4
   H2O + Hypoxanthine + Nicotinamide adenine dinucleotide → H+ + Nicotinamide adenine dinucleotide - reduced + Xanthine  (cytosol)
   Genes: WP_052699693.1 or (WP_045679330.1 and WP_045679331.1)

16. Purine-nucleoside phosphorylase (Xanthosine), EC 2.4.2.1
   Phosphate + Xanthosine ⇌ Alpha-D-Ribose 1-phosphate + Xanthine  (cytosol)
   Genes: WP_045680744.1

17. Purine-nucleoside phosphorylase (Adenosine), EC 2.4.2.1
   Adenosine + Phosphate ⇌ Adenine + Alpha-D-Ribose 1-phosphate  (cytosol)
   Genes: WP_045680744.1

18. Adenine phosphoribosyltransferase, EC 2.4.2.8
   Adenine + 5-Phospho-alpha-D-ribose 1-diphosphate → AMP + Diphosphate  (cytosol)
   Genes: WP_045681082.1 or WP_045683921.1

19. Purine-nucleoside phosphorylase (Deoxyadenosine), EC 2.4.2.1
   Deoxyadenosine + Phosphate ⇌ 2-Deoxy-D-ribose 1-phosphate + Adenine  (cytosol)
   Genes: WP_045680744.1

20. Deoxyuridine phosphorylase, EC 2.4.2.4
   Deoxyuridine + Phosphate ⇌ 2-Deoxy-D-ribose 1-phosphate + Uracil  (cytosol)
   Genes: WP_045680740.1 or WP_045680744.1

21. Purine-nucleoside phosphorylase (Deoxyguanosine), EC 2.4.2.4
   Deoxyguanosine + Phosphate ⇌ 2-Deoxy-D-ribose 1-phosphate + Guanine  (cytosol)
   Genes: WP_045680744.1

22. Purine-nucleoside phosphorylase (Deoxyinosine), EC 2.4.2.4
   Deoxyinosine + Phosphate ⇌ 2-Deoxy-D-ribose 1-phosphate + Hypoxanthine  (cytosol)
   Genes: WP_045680744.1

23. Thymidine phosphorylase, EC 2.4.2.4
   Phosphate + Thymidine ⇌ 2-Deoxy-D-ribose 1-phosphate + Thymine  (cytosol)
   Genes: WP_045680740.1

24. Hypoxanthine phosphoribosyltransferase (Hypoxanthine), EC 2.4.2.8
   Hypoxanthine + 5-Phospho-alpha-D-ribose 1-diphosphate → IMP + Diphosphate  (cytosol)
   Genes: WP_045683733.1 or WP_045683921.1

25. 5'-nucleotidase (IMP), EC 3.1.3.5
   H2O + IMP → Inosine + Phosphate  (cytosol)
   Genes: WP_045683293.1

26. Inosine hydrolase, EC 3.2.2.8
   H2O + Inosine → Hypoxanthine + D-Ribose  (cytosol)
   Genes: WP_045683169.1 or WP_045683669.1

27. Purine-nucleoside phosphorylase (Inosine), EC 2.4.2.15
   Inosine + Phosphate ⇌ Hypoxanthine + Alpha-D-Ribose 1-phosphate  (cytosol)
   Genes: WP_045680744.1

28. Purine-nucleoside phosphorylase (Guanosine), EC 2.4.2.15
   Guanosine + Phosphate ⇌ Guanine + Alpha-D-Ribose 1-phosphate  (cytosol)
   Genes: WP_045680744.1

29. Guanine deaminase, EC 3.5.4.3
   Guanine + H+ + H2O → Ammonium + Xanthine  (cytosol)
   Genes: WP_045679334.1

30. Xanthine dehydrogenase, EC 1.17.1.4
   H2O + Nicotinamide adenine dinucleotide + Xanthine → H+ + Nicotinamide adenine dinucleotide - reduced + Urate  (cytosol)
   Genes: WP_052699693.1 or (WP_045679330.1 and WP_045679331.1)

31. Xanthine phosphoribosyltransferase, EC 2.4.2.8
   5-Phospho-alpha-D-ribose 1-diphosphate + Xanthine → Diphosphate + Xanthosine 5'-phosphate  (cytosol)
   Genes: WP_045683733.1 or WP_045683921.1

32. 5'-nucleotidase (XMP), EC 3.1.3.5
   H2O + Xanthosine 5'-phosphate → Phosphate + Xanthosine  (cytosol)
   Genes: WP_045682509.1 or WP_045683293.1

33. Xanthosine hydrolase, EC 3.2.2.1
   H2O + Xanthosine → D-Ribose + Xanthine  (cytosol)
   Genes: WP_045683169.1 or WP_045683669.1

34. Guanine phosphoribosyltransferase, EC 2.4.2.8
   Guanine + 5-Phospho-alpha-D-ribose 1-diphosphate → GMP + Diphosphate  (cytosol)
   Genes: WP_045683733.1 or WP_045683921.1

35. Guanylate kinase (GMP:ATP), EC 2.7.4.8
   ATP + GMP ⇌ ADP + GDP  (cytosol)
   Genes: WP_045682343.1

36. 5'-nucleotidase (GMP), EC 3.1.3.5
   GMP + H2O → Guanosine + Phosphate  (cytosol)
   Genes: WP_045682509.1 or WP_045683293.1

37. Uracil phosphoribosyltransferase, EC 2.4.2.9
   5-Phospho-alpha-D-ribose 1-diphosphate + Uracil → Diphosphate + UMP  (cytosol)
   Genes: WP_045681025.1

38. 5'-nucleotidase (UMP), EC 3.1.3.5
   H2O + UMP → Phosphate + Uridine  (cytosol)
   Genes: WP_045680545.1 or WP_045682509.1 or WP_045683293.1 or WP_082074931.1

39. UMP kinase, EC 2.7.4.4
   ATP + UMP ⇌ ADP + UDP  (cytosol)
   Genes: WP_045679368.1 or WP_082074756.1

40. Ap4A synthetase, EC 2.7.7
   2 ATP + H+ → P1,P4-Bis(5'-adenosyl) tetraphosphate + Diphosphate  (cytosol)
   Genes: WP_045680517.1

41. Ap4A hydrolase, EC 3.6.1.41
   P1,P4-Bis(5'-adenosyl) tetraphosphate + H2O → 2 ADP + 2 H+  (cytosol)

42. ATP amine hydrolysis (spontaneous), EC 3.5.4.18
   ATP + H+ + H2O → ITP + Ammonium  (cytosol)
   Genes: none (spontaneous)

43. Adentylate kinase (ITP)
   AMP + ITP ⇌ ADP + IDP  (cytosol)
   Genes: WP_045683778.1

44. Nucleoside triphosphate pyrophosphorylase (itp), EC 3.6.1.8
   H2O + ITP → H+ + IMP + Diphosphate  (cytosol)
   Genes: WP_045683721.1

45. Cytosine deaminase, EC 3.5.4.1
   Cytosine + H+ + H2O → Ammonium + Uracil  (cytosol)
   Genes: WP_045679142.1 or WP_045679192.1

46. Cytidylate kinase (CMP), EC 2.7.4.25
   ATP + CMP ⇌ ADP + CDP  (cytosol)
   Genes: WP_045679368.1

47. Nucleoside-diphosphate kinase (ATP:CDP), EC 2.7.4.6
   ATP + CDP ⇌ ADP + CTP  (cytosol)
   Genes: WP_045682547.1 or WP_045683778.1

48. Nucleoside triphosphate pyrophosphorylase (ctp), EC 3.6.1.8
   CTP + H2O → CMP + H+ + Diphosphate  (cytosol)
   Genes: WP_045680576.1 or WP_045685368.1

49. Ribonucleoside triphosphate reductase  CTP, EC 1.17.4.2
   CTP + Reduced thioredoxin → DCTP + H2O + Oxidized thioredoxin  (cytosol)
   Genes: WP_045679832.1

50. DCTP deaminase, EC 3.5.4.13
   DCTP + H+ + H2O → DUTP + Ammonium  (cytosol)
   Genes: WP_045681685.1 or WP_045681998.1

51. DUTP diphosphatase, EC 3.6.1.23
   DUTP + H2O → DUMP + H+ + Diphosphate  (cytosol)
   Genes: WP_045680622.1

52. 5'-nucleotidase (dUMP), EC 3.1.3.89
   DUMP + H2O → Deoxyuridine + Phosphate  (cytosol)
   Genes: WP_045680545.1 or WP_045682509.1 or WP_045683293.1

53. Deoxyuridine kinase (ATP:Deoxyuridine), EC 2.7.1.21
   ATP + Deoxyuridine → ADP + DUMP + H+  (cytosol)
   Genes: WP_045680476.1

54. Thymidylate synthase, EC 2.1.1.45
   DUMP + 5,10-Methylenetetrahydrofolate → 7,8-Dihydrofolate + DTMP  (cytosol)
   Genes: WP_045682465.1

55. DTMP kinase, EC 2.7.4.9
   ATP + DTMP ⇌ ADP + DTDP  (cytosol)
   Genes: WP_045682706.1

56. Nucleoside-diphosphate kinase (ATP:dTDP), EC 2.7.4.6
   ATP + DTDP ⇌ ADP + DTTP  (cytosol)
   Genes: WP_045682547.1 or WP_045683778.1

57. Nucleoside triphosphate pyrophosphorylase (dttp), EC 3.6.1.19
   DTTP + H2O → DTMP + H+ + Diphosphate  (cytosol)
   Genes: WP_045685368.1

58. 5'-nucleotidase (dTMP), EC 3.1.3.89
   DTMP + H2O → Phosphate + Thymidine  (cytosol)
   Genes: WP_045680545.1 or WP_045682509.1 or WP_045683293.1

59. Thymidine kinase (ATP:thymidine), EC 2.7.1.21
   ATP + Thymidine → ADP + DTMP + H+  (cytosol)
   Genes: WP_045680476.1

60. Uridylate kinase (dUMP), EC 2.7.4.9
   ATP + DUMP ⇌ ADP + DUDP  (cytosol)
   Genes: WP_082074756.1

61. Nucleoside-diphosphate kinase (ATP:dUDP), EC 2.7.4.6
   ATP + DUDP ⇌ ADP + DUTP  (cytosol)
   Genes: WP_045682547.1 or WP_045683778.1

62. Nucleoside-diphosphate kinase (ATP:dCDP), EC 2.7.4.6
   ATP + DCDP ⇌ ADP + DCTP  (cytosol)
   Genes: WP_045682547.1 or WP_045683778.1

63. Nucleoside triphosphate pyrophosphorylase (dctp), EC 3.6.1.65
   DCTP + H2O → DCMP + H+ + Diphosphate  (cytosol)
   Genes: WP_045680576.1 or WP_045685368.1

64. Cytidylate kinase (dCMP), EC 2.7.4.25
   ATP + DCMP ⇌ ADP + DCDP  (cytosol)
   Genes: WP_045679368.1

65. 5'-nucleotidase (dCMP), EC 3.1.3.89
   DCMP + H2O → Deoxycytidine + Phosphate  (cytosol)
   Genes: WP_045682509.1 or WP_045683293.1

66. Deoxycytidine deaminase, EC 3.5.4.5
   Deoxycytidine + H+ + H2O → Deoxyuridine + Ammonium  (cytosol)
   Genes: WP_045680746.1

67. Ribonucleoside-diphosphate reductase (CDP), EC 1.17.4.1
   CDP + Reduced thioredoxin → DCDP + H2O + Oxidized thioredoxin  (cytosol)
   Genes: WP_045679803.1 or (WP_045679933.1 and WP_045679934.1)

68. Ribonucleoside-diphosphate reductase (CDP) (glutaredoxin)
   CDP + Glutaredoxin (reduced) → DCDP + Glutaredoxin (oxidized) + H2O  (cytosol)
   Genes: (WP_045679933.1 and WP_045679934.1 and WP_045680987.1) or (WP_045679933.1 and WP_045679934.1 and WP_045681941.1) or (WP_045679933.1 and WP_045679934.1 and WP_045682237.1)

69. Diguanylate cyclase
   2 GTP → 2 Diphosphate + Cyclic diguanosine monophosphate  (cytosol)
   Genes: WP_045680182.1 or WP_045680183.1 or WP_045681110.1 or WP_045681915.1 or WP_045682816.1 or WP_045684031.1 or WP_052699929.1 or WP_052700017.1 or WP_052700043.1 or WP_082074713.1 or WP_082074753.1 or WP_082074796.1 or WP_082074809.1

70. GTP amine hydrolysis (spontaneous)
   GTP + H+ + H2O → Ammonium + XTP  (cytosol)
   Genes: none (spontaneous)

71. Nucleoside triphosphate pyrophosphorylase (xtp), EC 3.6.1.66
   H2O + XTP → H+ + Diphosphate + Xanthosine 5'-phosphate  (cytosol)
   Genes: WP_045683721.1

72. Linear diguanylate phosphodiesterase
   H2O + 5-Phosphoguanylyl(3->5)guanosine → 2 GMP + H+  (cytosol)

73. Nucleoside-diphosphate kinase (ATP:GDP), EC 2.7.4.6
   ATP + GDP ⇌ ADP + GTP  (cytosol)
   Genes: WP_045682547.1 or WP_045683778.1

74. Nucleoside-diphosphate kinase (ATP:UDP), EC 2.7.4.6
   ATP + UDP ⇌ ADP + UTP  (cytosol)
   Genes: WP_045682547.1 or WP_045683778.1

75. Nucleoside triphosphate pyrophosphorylase (utp), EC 3.6.1.8
   H2O + UTP → H+ + Diphosphate + UMP  (cytosol)
   Genes: WP_045685368.1

76. Ribonucleoside triphosphate reductase  UTP, EC 1.17.4.2
   Reduced thioredoxin + UTP → DUTP + H2O + Oxidized thioredoxin  (cytosol)
   Genes: WP_045679832.1

77. Nicotinate-nucleotide adenylyltransferase, EC 2.7.7.18
   ATP + H+ + Nicotinate D-ribonucleotide ⇌ Deamino-NAD+ + Diphosphate  (cytosol)
   Genes: WP_045679056.1

78. 5'-nucleotidase (CMP), EC 3.1.3.91
   CMP + H2O → Cytidine + Phosphate  (cytosol)
   Genes: WP_045682509.1 or WP_045683293.1 or WP_082074931.1

79. Cytidine deaminase, EC 3.5.4.5
   Cytidine + H+ + H2O → Ammonium + Uridine  (cytosol)
   Genes: WP_045680746.1

80. 5'-nucleotidase (AMP), EC 3.1.3.5
   AMP + H2O → Adenosine + Phosphate  (cytosol)
   Genes: WP_045682509.1 or WP_045683293.1

81. Adenosine deaminase, EC 3.5.4.4
   Adenosine + H+ + H2O → Inosine + Ammonium  (cytosol)
   Genes: WP_045681023.1

82. Adenosine kinase, EC 2.7.1.74
   Adenosine + ATP → ADP + AMP + H+  (cytosol)
   Genes: WP_045683778.1

83. Nucleoside triphosphate pyrophosphorylase (gtp), EC 3.6.1.8
   GTP + H2O → GMP + H+ + Diphosphate  (cytosol)
   Genes: WP_045680576.1 or WP_045684322.1 or WP_045685368.1

84. Nucleoside triphosphate pyrophosphorylase (atp), EC 3.6.1.8
   ATP + H2O → AMP + H+ + Diphosphate  (cytosol)
   Genes: WP_045685368.1

85. Ribonucleoside-diphosphate reductase (ADP), EC 1.17.4.1
   ADP + Reduced thioredoxin → DADP + H2O + Oxidized thioredoxin  (cytosol)
   Genes: WP_045679803.1

86. Deoxyadenylate kinase, EC 2.7.4.3
   ATP + DAMP ⇌ ADP + DADP  (cytosol)
   Genes: WP_045681066.1 or WP_045683778.1

87. Nucleoside-diphosphate kinase (ATP:dADP), EC 2.7.4.6
   ATP + DADP ⇌ ADP + DATP  (cytosol)
   Genes: WP_045682547.1 or WP_045683778.1

88. DATP amine hydrolysis (spontaneous)
   DATP + H+ + H2O → DITP + Ammonium  (cytosol)
   Genes: none (spontaneous)

89. Nucleoside triphosphate pyrophosphorylase (ditp), EC 3.6.1.66
   DITP + H2O → DIMP + H+ + Diphosphate  (cytosol)
   Genes: WP_045683721.1

90. 5'-nucleotidase (dIMP)
   DIMP + H2O → Deoxyinosine + Phosphate  (cytosol)
   Genes: WP_045683293.1

91. Nucleoside triphosphate pyrophosphorylase (datp), EC 3.6.1.19
   DATP + H2O → DAMP + H+ + Diphosphate  (cytosol)
   Genes: WP_045685368.1

92. 5'-nucleotidase (dAMP), EC 3.1.3.89
   DAMP + H2O → Deoxyadenosine + Phosphate  (cytosol)
   Genes: WP_045682509.1 or WP_045683293.1

93. Deoxyadenosine deaminase, EC 3.5.4.4
   Deoxyadenosine + H+ + H2O → Deoxyinosine + Ammonium  (cytosol)
   Genes: WP_045681023.1

94. Ribonucleoside-diphosphate reductase (ADP) (glutaredoxin)
   ADP + Glutaredoxin (reduced) → DADP + Glutaredoxin (oxidized) + H2O  (cytosol)
   Genes: (WP_045679933.1 and WP_045679934.1 and WP_045680987.1) or (WP_045679933.1 and WP_045679934.1 and WP_045681941.1) or (WP_045679933.1 and WP_045679934.1 and WP_045682237.1)

95. Ribonucleoside-diphosphate reductase (GDP), EC 1.17.4.1
   GDP + Reduced thioredoxin → DGDP + H2O + Oxidized thioredoxin  (cytosol)
   Genes: WP_045679803.1 or (WP_045679933.1 and WP_045679934.1)

96. Deoxyguanylate kinase (dGMP:ATP), EC 2.7.4.8
   ATP + DGMP ⇌ ADP + DGDP  (cytosol)
   Genes: WP_045682343.1

97. Nucleoside-diphosphate kinase (ATP:dGDP), EC 2.7.4.6
   ATP + DGDP ⇌ ADP + DGTP  (cytosol)
   Genes: WP_045682547.1 or WP_045683778.1

98. Nucleoside triphosphate pyrophosphorylase (dgtp), EC 3.6.1.19
   DGTP + H2O → DGMP + H+ + Diphosphate  (cytosol)
   Genes: WP_045680576.1 or WP_045684322.1 or WP_045685368.1

99. 5'-nucleotidase (dGMP), EC 3.1.3.89
   DGMP + H2O → Deoxyguanosine + Phosphate  (cytosol)
   Genes: WP_045682509.1 or WP_045683293.1

100. Nucleoside triphosphate tripolyhydrolase, EC 3.1.5.1
   DGTP + H2O → Deoxyguanosine + Inorganic triphosphate  (cytosol)
   Genes: WP_045683309.1 or WP_045685397.1

101. Ribonucleoside-diphosphate reductase (GDP) (glutaredoxin)
   GDP + Glutaredoxin (reduced) → DGDP + Glutaredoxin (oxidized) + H2O  (cytosol)
   Genes: (WP_045679933.1 and WP_045679934.1 and WP_045680987.1) or (WP_045679933.1 and WP_045679934.1 and WP_045681941.1) or (WP_045679933.1 and WP_045679934.1 and WP_045682237.1)

102. Ribonucleoside-diphosphate reductase (UDP), EC 1.17.4.1
   Reduced thioredoxin + UDP → DUDP + H2O + Oxidized thioredoxin  (cytosol)
   Genes: WP_045679803.1

103. Ribonucleoside-diphosphate reductase (UDP) (glutaredoxin)
   Glutaredoxin (reduced) + UDP → DUDP + Glutaredoxin (oxidized) + H2O  (cytosol)
   Genes: (WP_045679933.1 and WP_045679934.1 and WP_045680987.1) or (WP_045679933.1 and WP_045679934.1 and WP_045681941.1) or (WP_045679933.1 and WP_045679934.1 and WP_045682237.1)

104. Ribonucleoside triphosphate reductase  ATP, EC 1.17.4.2
   ATP + Reduced thioredoxin → DATP + H2O + Oxidized thioredoxin  (cytosol)
   Genes: WP_045679832.1

105. Ribonucleoside-triphosphate reductase (ATP) (flavodoxin)
   ATP + Flavodoxin (reduced) - obsolete → DATP + H2O + Flavodoxin (oxidized) - obsolete  (cytosol)

106. Ribonucleoside triphosphate reductase  GTP, EC 1.17.4.2
   GTP + Reduced thioredoxin → DGTP + H2O + Oxidized thioredoxin  (cytosol)
   Genes: WP_045679832.1

Subsystem: Nucleotide Salvage Pathway